One subsystem of Path2Models BMID000000142791, a genome-scale metabolic model of Natrinema sp. (strain J7-2): 16 reactions and 14 genes.
The model assigns no subsystems; reactions are grouped by the KEGG pathway of their KEGG reaction, so a group may be only a fragment of its pathway. Arrows are two-way because the pipeline did not curate directions.

1. ATP:L-aspartate 4-phosphotransferase, EC 2.7.2.4
   ATP + L-aspartate(1-) <-> 4-phosphonato-L-aspartic acid(2-) + ADP  (intracellular)
   Genes: NJ7G_0474

2. L-Aspartate-4-semialdehyde:NADP+ oxidoreductase (phosphorylating), EC 1.2.1.11
   H(+) + 4-phosphonato-L-aspartic acid(2-) + NADPH <-> L-aspartate 4-semialdehyde + NADP(+) + phosphate  (intracellular)
   Genes: NJ7G_0760

3. L-Homoserine:NAD+ oxidoreductase, EC 1.1.1.3
   H(+) + NADH(2-) + L-aspartate 4-semialdehyde <-> L-homoserine zwitterion + NAD(+)  (intracellular)
   Genes: NJ7G_2409

4. L-homoserine:NADP+ oxidoreductase, EC 1.1.1.3
   H(+) + L-aspartate 4-semialdehyde + NADPH <-> L-homoserine zwitterion + NADP(+)  (intracellular)
   Genes: NJ7G_2409

5. LysW-gamma-L-alpha-aminoadipate 6-semialdehyde:NADP+ 6-oxidoreductase (phosphorylating), EC 1.2.1.-
   H(+) + LysW-gamma-L-alpha-aminoadipyl 6-phosphate + NADPH <-> 2 H(+) + LysW-gamma-L-alpha-aminoadipate 6-semialdehyde + NADP(+) + phosphate  (intracellular)
   Genes: NJ7G_0262

6. LysW-gamma-L-lysine:2-oxoglutarate 6-aminotransferase, EC 2.6.1.-
   H(+) + LysW-gamma-L-lysine + 2-oxoglutarate <-> LysW-gamma-L-alpha-aminoadipate 6-semialdehyde + L-glutamate  (intracellular)
   Genes: NJ7G_0260

7. 2,3,4,5-Tetrahydrodipicolinate:NADP+ oxidoreductase, EC 1.3.1.26
   H(+) + NADPH + (S)-2,3-dihydrodipicolinate <-> (S)-2,3,4,5-tetrahydrodipicolinate(2-) + NADP(+)  (intracellular)
   Genes: NJ7G_4050

8. 2,3,4,5-Tetrahydrodipicolinate:NAD+ oxidoreductase, EC 1.3.1.26
   H(+) + NADH(2-) + (S)-2,3-dihydrodipicolinate <-> (S)-2,3,4,5-tetrahydrodipicolinate(2-) + NAD(+)  (intracellular)
   Genes: NJ7G_4050

9. Succinyl-CoA:2,3,4,5-tetrahydropyridine-2,6-dicarboxylate N-succinyltransferase, EC 2.3.1.117
   H2O + (S)-2,3,4,5-tetrahydrodipicolinate(2-) + succinyl-CoA(5-) <-> CoA + L-2-succinylamino-6-oxoheptanedioate(3-)  (intracellular)
   Genes: NJ7G_4049

10. L-aspartate-4-semialdehyde hydro-lyase [adding pyruvate and cyclizing; (2S,4S)-4-hydroxy-2,3,4,5-tetrahydrodipicolinate-forming], EC 4.3.3.-, 4.3.3.7
   pyruvate + L-aspartate 4-semialdehyde <-> H(+) + H2O + (4S)-4-hydroxy-2,3,4,5-tetrahydro-(2S)-dipicolinate  (intracellular)
   Genes: NJ7G_4051

11. LysW-gamma-L-lysine carboxypeptidase
   H(+) + LysW-gamma-L-lysine + H2O <-> alpha-Aminoadipate carrier protein LysW + L-lysinium(1+)  (intracellular)
   Genes: NJ7G_0259

12. LysW:L-2-aminoadipate ligase (ADP-forming), EC 6.3.2.-
   alpha-Aminoadipate carrier protein LysW + L-2-aminoadipate + ATP <-> LysW-gamma-L-alpha-aminoadipate + ADP + phosphate  (intracellular)
   Genes: NJ7G_0263

13. ATP:LysW-gamma-L-alpha-aminoadipate 6-phosphotransferase, EC 2.7.2.-
   H(+) + LysW-gamma-L-alpha-aminoadipate + ATP <-> LysW-gamma-L-alpha-aminoadipyl 6-phosphate + ADP  (intracellular)
   Genes: NJ7G_0261

14. meso-2,6-diaminoheptanedioate carboxy-lyase (L-lysine-forming), EC 4.1.1.20
   H(+) + meso-2,6-diaminopimelic acid dizwitterion <-> CO(2) + L-lysinium(1+)  (intracellular)
   Genes: NJ7G_4047

15. LL-2,6-Diaminoheptanedioate 2-epimerase, EC 5.1.1.7
   (2S,6S)-2,6-diaminopimelic acid dizwitterion <-> meso-2,6-diaminopimelic acid dizwitterion  (intracellular)
   Genes: NJ7G_4046

16. 2-Hydroxybutane-1,2,4-tricarboxylate hydro-lyase, EC 4.2.1.114, 4.2.1.36, 4.2.1.79
   H2O + but-1-ene-1,2,4-tricarboxylate <-> (2R)-homocitrate  (intracellular)
   Genes: NJ7G_2552

Subsystem: Lysine biosynthesis